Organism: Methanosarcina mazei Go1, genome GCF_000007065.1 (Euryarchaeota); 11 of 12 orthologous groups of one pathway present.

- ModA, ABC-type molybdate transport system, periplasmic component (COG0725): MM_RS03800 (WP_011032677.1, 272 aa), MM_RS08160 (WP_011033525.1, 272 aa)
- ModB, ABC-type molybdate transport system, permease component (COG4149): MM_RS03805 (WP_048037627.1, 219 aa)
- MoaA, GTP 3',8-cyclase MoaA (COG2896; EC 4.1.99.22): MM_RS07220 (WP_011033339.1, 334 aa)
  GTP + AH2 + S-adenosyl-L-methionine = (8S)-3',8-cyclo-7,8-dihydroguanosine 5'-triphosphate + 5'-deoxyadenosine + L-methionine + A + H(+)
- MoaC, Molybdenum cofactor biosynthesis enzyme MoaC (COG0315; EC 4.6.1.17): MM_RS11430 (WP_011034137.1, 157 aa)
  (8S)-3',8-cyclo-7,8-dihydroguanosine 5'-triphosphate = cyclic pyranopterin phosphate + diphosphate
- MoaE, Molybdopterin synthase catalytic subunit MoaE (COG0314; EC 2.8.1.12): MM_RS14480 (WP_011034701.1, 278 aa)
  2 [molybdopterin-synthase sulfur-carrier protein]-C-terminal-Gly-aminoethanethioate + cyclic pyranopterin phosphate + H2O = molybdopterin + 2 [molybdopterin-synthase sulfur-carrier protein]-C-terminal Gly-Gly + 2 H(+)
- MoaD, Molybdopterin synthase sulfur carrier subunit MoaD (COG1977; EC 2.8.1.12): MM_RS04350 (WP_011032781.1, 97 aa), MM_RS13690 (WP_015412699.1, 100 aa)
  2 [molybdopterin-synthase sulfur-carrier protein]-C-terminal-Gly-aminoethanethioate + cyclic pyranopterin phosphate + H2O = molybdopterin + 2 [molybdopterin-synthase sulfur-carrier protein]-C-terminal Gly-Gly + 2 H(+)
- MobA, Molybdopterin-guanine dinucleotide biosynthesis protein A (COG0746; EC 2.7.7.77): MM_RS14485 (WP_011034702.1, 224 aa)
  Mo-molybdopterin + GTP + H(+) = Mo-molybdopterin guanine dinucleotide + diphosphate
- MobB, Molybdopterin-guanine dinucleotide biosynthesis adapter protein (COG1763): MM_RS14480 (WP_011034701.1, 278 aa)
- ThiF, Molybdopterin biosynthesis adenylyltransferase (COG0476; EC 2.7.7.80): MM_RS07915 (WP_011033479.1, 244 aa)
  [molybdopterin-synthase sulfur-carrier protein]-C-terminal Gly-Gly + ATP + H(+) = [molybdopterin-synthase sulfur-carrier protein]-C-terminal Gly-Gly-AMP + diphosphate
- MoeA, Molybdopterin Mo-transferase (COG0303; EC 2.10.1.1): MM_RS04345 (WP_011032780.1, 396 aa), MM_RS05450 (WP_048046000.1, 642 aa)
  adenylyl-molybdopterin + molybdate = Mo-molybdopterin + AMP + H(+)
- MoaB, Molybdopterin adenylyltransferase MoaB/MogA (COG0521; EC 2.7.7.75): MM_RS07635 (WP_011033424.1, 179 aa)
  molybdopterin + ATP + H(+) = adenylyl-molybdopterin + diphosphate
Not found in this genome: ModC (COG4148)

Pathway or system: Molybdopterin biosynthesis.
